Nucleotide metabolism > deoxynucleotides > biosynthesis > ribonucleoside-diphosphate reductase heterodimer
Olea europaea, MapMan bin assignment (PLAZA 5.0)

Identifier: 6.3.1.1
Parent bin: Nucleotide metabolism > deoxynucleotides > biosynthesis
Child terms with annotated genes: Nucleotide metabolism > deoxynucleotides > biosynthesis > ribonucleoside-diphosphate reductase heterodimer > large subunit (2); Nucleotide metabolism > deoxynucleotides > biosynthesis > ribonucleoside-diphosphate reductase heterodimer > small subunit (3)

Nucleotide metabolism > deoxynucleotides > biosynthesis > ribonucleoside-diphosphate reductase heterodimer > large subunit (2):
- Oeu001985.1
- Oeu015840.1

Nucleotide metabolism > deoxynucleotides > biosynthesis > ribonucleoside-diphosphate reductase heterodimer > small subunit (3):
Oeu005096.1, Oeu011751.1, Oeu010300.3
